Organism: Dyadobacter sediminis. Proteins placed by automatic annotation (unreviewed entries).

Sub-pathway: protein N(6)-(lipoyl)lysine from octanoyl-[acyl-carrier-protein]
Step 1 of 2: lipoyl(octanoyl) transferase (EC 2.3.1.181). Genes: lipB (FEM55_21200, A0A5R9K847)
  octanoyl-[ACP] + L-lysyl-[protein] = N(6)-octanoyl-L-lysyl-[protein] + holo-[ACP] + H(+) [RHEA:17665]
Step 2 of 2: lipoyl synthase (EC 2.8.1.8). Genes: lipA (FEM55_07635, A0A5R9KDF1)
  [[Fe-S] cluster scaffold protein carrying a second [4Fe-4S](2+) cluster] + N(6)-octanoyl-L-lysyl-[protein] + 2 oxidized [2Fe-2S]-[ferredoxin] + 2 S-adenosyl-L-methionine + 4 H(+) = [[Fe-S] cluster scaffold protein] + N(6)-[(R)-dihydrolipoyl]-L-lysyl-[protein] + 4 Fe(3+) + 2 hydrogen sulfide + 2 5'-deoxyadenosine + 2 L-methionine + 2 reduced [2Fe-2S]-[ferredoxin] [RHEA:16585]

Pathway: protein lipoylation via endogenous pathway (protein modification) in Dyadobacter sediminis.
